Molybdopterin biosynthesis in Salidesulfovibrio onnuriiensis IOR2

Genome GCF_008001235.1 (Thermodesulfobacteriota); 10 of 12 orthologous groups present.

- ModA, ABC-type molybdate transport system, periplasmic component (COG0725): FGL65_RS07850 (WP_147820670.1, 263 aa), FGL65_RS09390 (WP_147820954.1, 242 aa), FGL65_RS12425 (WP_147821499.1, 289 aa)
- ModB, ABC-type molybdate transport system, permease component (COG4149): FGL65_RS07845 (WP_147820669.1, 224 aa), FGL65_RS09395 (WP_147820955.1, 225 aa)
- MoaC, Molybdenum cofactor biosynthesis enzyme MoaC (COG0315; EC 4.6.1.17): FGL65_RS11160 (WP_250645468.1, 161 aa)
- MoaE, Molybdopterin synthase catalytic subunit MoaE (COG0314; EC 2.8.1.12): FGL65_RS05840 (WP_147820114.1, 121 aa)
- MoaD, Molybdopterin synthase sulfur carrier subunit MoaD (COG1977; EC 2.8.1.12): FGL65_RS10925 (WP_147821232.1, 75 aa)
- MobA, Molybdopterin-guanine dinucleotide biosynthesis protein A (COG0746; EC 2.7.7.77): FGL65_RS06260 (WP_250645588.1, 196 aa)
- MobB, Molybdopterin-guanine dinucleotide biosynthesis adapter protein (COG1763): FGL65_RS06255 (WP_147820190.1, 169 aa), FGL65_RS10895 (WP_147821227.1, 235 aa)
- ThiF, Molybdopterin biosynthesis adenylyltransferase (COG0476; EC 2.7.7.80): FGL65_RS10920 (WP_147821231.1, 280 aa)
- MoeA, Molybdopterin Mo-transferase (COG0303; EC 2.10.1.1): FGL65_RS05845 (WP_147820115.1, 542 aa), FGL65_RS06250 (WP_187170561.1, 405 aa), FGL65_RS06870 (WP_147820386.1, 413 aa), FGL65_RS07930 (WP_222705808.1, 342 aa), FGL65_RS08410 (WP_147820773.1, 553 aa), FGL65_RS08975 (WP_147820879.1, 338 aa), FGL65_RS09475 (WP_147820970.1, 651 aa)
- MoaB, Molybdopterin adenylyltransferase MoaB/MogA (COG0521; EC 2.7.7.75): FGL65_RS10715 (WP_147821196.1, 259 aa)
Not found in this genome: ModC (COG4148), MoaA (COG2896)
